Iron-sulfur cluster biosynthesis in Polyangium fumosum

Class: Cofactor biosynthesis. Proteins placed by automatic annotation (unreviewed entries).

Member: cysteine desulfurase (EC 2.8.1.7). Genes: iscS (E8A74_28805, A0A4U1J5T9)
  (sulfur carrier)-H + L-cysteine = (sulfur carrier)-SH + L-alanine [RHEA:43892]
